Organism: Capsicum annuum
Source: CannuumCyc enzyme list, placed on PMN pathways by enzyme name (computationally predicted pathway/genome database)

Reaction steps:
1. a 3-oxotetradecanoyl-[acp] + H2O => 3-oxo-myristate + a soluble [acyl-carrier protein] + H+ (EC 3.1.2.-)
   enzyme: 3-oxo-myristoyl-ACP hydrolase, encoded by CA05g08270
2. 3-oxo-myristate + H+ => 2-tridecanone + CO2 (EC 4.1.1.56)
   enzyme: 3-oxo-myristate decarboxylase, encoded by CA10g09100, CA11g02890, CA03g30220, CA02g27260, CA08g17730, CA08g17750, CA08g17760, CA08g17770, CA08g17780, CA08g17830, CA09g02600
3. a 3-oxohexadecanoyl-[acp] + H2O => 3-oxo-palmitate + a soluble [acyl-carrier protein] + H+ (EC 3.1.2.-)
   enzyme: 3-oxo-hexadecanoyl-ACP hydrolase, encoded by CA05g08270
4. 3-oxo-palmitate + H+ => 2-pentadecanone + CO2 (EC 4.1.1.56)
   enzyme: 3-oxo-palmitate decarboxylase, encoded by CA10g09100, CA11g02890, CA03g30220, CA02g27260, CA08g17730, CA08g17750, CA08g17760, CA08g17770, CA08g17780, CA08g17830, CA09g02600
5. a 3-oxododecanoyl-[acp] + H2O => 3-oxo-dodecanoate + a soluble [acyl-carrier protein] + H+ (EC 3.1.2.-)
   enzyme: 3-oxo-dodecanoyl-ACP hydrolase, encoded by CA05g08270
6. 3-oxo-dodecanoate + H+ => CO2 + 2-undecanone (EC 4.1.1.56)
   enzyme: 3-oxo-dodecanoate decarboxylase, encoded by CA10g09100, CA11g02890, CA03g30220, CA02g27260, CA08g17730, CA08g17750, CA08g17760, CA08g17770, CA08g17780, CA08g17830, CA09g02600

Genes (12): CA05g08270, CA10g09100, CA11g02890, CA03g30220, CA02g27260, CA08g17730, CA08g17750, CA08g17760, CA08g17770, CA08g17780, CA08g17830, CA09g02600

Pathway name: 2-methylketone biosynthesis

Identifier: PWY-6585
Synonyms: methyl ketone biosynthesis
Pathway class: Metabolic Clusters; Plant Hormone Biosynthesis; Toxin Biosynthesis
Expected taxonomic range: Solanum
Expected taxonomic range: Solanum
References: PMID 20605911, 19801397, 15772286, 10737735

Summary (from the reference record of this pathway):
Plants have complex adaptations systems to cope with the environment and with respect to attacks by insects, they sometimes produce toxins that can repel or damage the insect organs on contact or after ingestion. Specialized plant morphological structures are sometimes the source where these toxins are produced and localized. Methylketones are one such group of insect repelling compounds produced in plants, they are often found located in trichomes [PMID 19801397]. The presence of methylketones (C7- C15) provides plants with protection against pests, the biochemical pathways underlying the production of these useful toxins have been studied in tomato plants [PMID 15772286]. Lycopersicon hirsutum glabratum accumulates methyl ketones in its glandular trichomes, these toxins cause mortality to insect pests such as the spider mites. Methyl ketones (MK) are found in differential amounts in wild and cultivated tomato species and therefore the subject of breeding experiments to isolate the respective genes and improve the defense mechanism in the cultivated varieties. Genetic engineering of these genes helps in preventing loss due to insect attacks on the cultivated crop varieties [PMID 10737735]. Towards this, interspecific populations derived from crosses of wild and cultivated tomato species were used and experiments were carried out to analyze the morphological basis for accumulation of MK's in certain types of trichomes as well as to study the chemical composition of the methylketones. The wild species had larger numbers of Type IV glandular trichomes on the leaf surfaces into which the methylketones accumulated. The cultivated species had fewer such trichomes and almost no accumulation of MK's of chain length C7 -C15 occurred. Some of the enzymes responsible for methylketone biosynthesis have been isolated and characterized molecularly. Genetic studies on two of the key enzymes (MKS1 and MKS2) have shown that MKS2 contributes to increased accumulation of methyketones and this is due to MKS2's epistatic relationship to MKS1 [PMID 19801397].
